# Biosynthesis of various plant secondary metabolites - Thermococcus paralvinellae
KEGG pathway ths00999
Organism: Thermococcus paralvinellae (Prokaryotes > Archaea > Methanobacteriota > Thermococcus)
The steps and any description are KEGG's general ones. This genome's genes are matched to them by orthology.
Class: Metabolism > Biosynthesis of other secondary metabolites

## Reactions
- L-Methionine => S-Adenosyl-L-methionine. Orthophosphate + Diphosphate + S-Adenosyl-L-methionine <=> ATP + L-Methionine + H2O (R00177, EC 2.5.1.6). Catalysed by S-adenosylmethionine synthetase: TES1_0956.
- 3-Dehydroshikimate => 3,5-Dehydroshikimate. 3-Dehydroshikimate + NADP+ <=> 3,5-Dehydroshikimate + NADPH + H+ (R12885, EC 1.1.1.25). Catalysed by shikimate dehydrogenase: TES1_0486.
